AGORA2 Flavonifractor plautii ERR2221305: Histidine metabolism
Organism: Flavonifractor plautii ERR2221305
11 reactions and 11 genes.

reaction | equation | compartment | EC | gene rule | PMID
ATPPRT: ATP phosphoribosyltransferase | ATP + 5-Phospho-alpha-D-ribose 1-diphosphate => Diphosphate + 1-(5-Phosphoribosyl)-ATP | cytosol | 2.4.2.17 | ERR2221305.contigs.RAST.CDS.4018 | -
PRATPP: phosphoribosyl-ATP pyrophosphatase | Water + 1-(5-Phosphoribosyl)-ATP => proton + Diphosphate + 1-(5-Phosphoribosyl)-AMP | cytosol | 3.6.1.31 | (ERR2221305.contigs.RAST.CDS.4012 or ERR2221305.contigs.RAST.CDS.4013) and (ERR2221305.contigs.RAST.CDS.4013 or ERR2221305.contigs.RAST.CDS.4012) | -
PRAMPC: phosphoribosyl-AMP cyclohydrolase | Water + 1-(5-Phosphoribosyl)-AMP => 1-(5-Phosphoribosyl)-5-[(5-phosphoribosylamino)methylideneamino]imidazole-4-carboxamide | cytosol | 3.5.4.19 | (ERR2221305.contigs.RAST.CDS.4012 or ERR2221305.contigs.RAST.CDS.4013) and (ERR2221305.contigs.RAST.CDS.4012 or ERR2221305.contigs.RAST.CDS.4013) | -
PRMICI: 1-(5-phosphoribosyl)-5-[(5-phosphoribosylamino)methylideneamino)imidazole-4-carboxamide isomerase | 1-(5-Phosphoribosyl)-5-[(5-phosphoribosylamino)methylideneamino]imidazole-4-carboxamide <=> 5-[(5-phospho-1-deoxyribulos-1-ylamino)methylideneamino]-1-(5-phosphoribosyl)imidazole-4-carboxamide | cytosol | 5.3.1.16 | ERR2221305.contigs.RAST.CDS.4015 | -
IG3PS: Imidazole-glycerol-3-phosphate synthase | L-glutamine + 5-[(5-phospho-1-deoxyribulos-1-ylamino)methylideneamino]-1-(5-phosphoribosyl)imidazole-4-carboxamide => 5-Amino-1-(5-Phospho-D-ribosyl)imidazole-4-carboxamide + D-erythro-1-(Imidazol-4-yl)glycerol 3-phosphate + L-glutamate + proton | cytosol | 2.4.2.- | ERR2221305.contigs.RAST.CDS.4014 and ERR2221305.contigs.RAST.CDS.4016 | -
IGPDH: imidazoleglycerol-phosphate dehydratase | D-erythro-1-(Imidazol-4-yl)glycerol 3-phosphate => Water + 3-(Imidazol-4-yl)-2-oxopropyl phosphate | cytosol | 4.2.1.19 | ERR2221305.contigs.RAST.CDS.4020 | -
HSTPTr: Histidinol-phosphate aminotransferase (EC 2.6.1.9) | 2-Oxoglutarate + L-Histidinol phosphate <=> L-glutamate + 3-(Imidazol-4-yl)-2-oxopropyl phosphate | cytosol | 2.6.1.9 | ERR2221305.contigs.RAST.CDS.4021 and unknown gene | -
HISTP: histidinol-phosphatase | Water + L-Histidinol phosphate => L-Histidinol + hydrogenphosphate | cytosol | 3.1.3.15 | ERR2221305.contigs.RAST.CDS.3511 | -
HISTDOX: L-histidinol:NAD+ oxidoreductase | L-Histidinol + Nicotinamide adenine dinucleotide <=> proton + L-Histidinal + Nicotinamide adenine dinucleotide - reduced | cytosol | - | ERR2221305.contigs.RAST.CDS.4017 | -
HISTLOX: L-histidinal:NAD+ oxidoreductase | Water + L-Histidinal + Nicotinamide adenine dinucleotide => 2 proton + L-histidine + Nicotinamide adenine dinucleotide - reduced | cytosol | - | ERR2221305.contigs.RAST.CDS.4017 | -
IMACTD: Imidazole Acetaldeyde Dehydrogenase | Water + imidazole-4-acetaldehyde + Nicotinamide adenine dinucleotide => 2 proton + imidazol-4-ylacetate + Nicotinamide adenine dinucleotide - reduced | cytosol | 1.2.1.3 | ERR2221305.contigs.RAST.CDS.3152 | -

Genes: ERR2221305.contigs.RAST.CDS.4018, ERR2221305.contigs.RAST.CDS.4017, ERR2221305.contigs.RAST.CDS.3511, ERR2221305.contigs.RAST.CDS.4021, ERR2221305.contigs.RAST.CDS.4014, ERR2221305.contigs.RAST.CDS.4016, ERR2221305.contigs.RAST.CDS.4020, ERR2221305.contigs.RAST.CDS.3152, ERR2221305.contigs.RAST.CDS.4012, ERR2221305.contigs.RAST.CDS.4013, ERR2221305.contigs.RAST.CDS.4015